Pathway: Fructose and mannose metabolism - Desulfosarcina ovata subsp. sediminis
KEGG pathway dov00051
Organism: Desulfosarcina ovata subsp. sediminis (Prokaryotes > Bacteria > Thermodesulfobacteriota > Desulfosarcina)
Projected from a reference pathway through KEGG orthologs, so not all of it need apply to this organism.
Class: Metabolism > Carbohydrate metabolism

GDP-D-Rha biosynthesis, GDP-Man => GDP-D-Rha (module M01018, complete in this genome):
1. GDP-mannose => GDP-4-dehydro-6-deoxy-D-mannose. GDP-mannose <=> GDP-4-dehydro-6-deoxy-D-mannose + H2O (R00888, EC 4.2.1.47). Catalysed by GDPmannose 4,6-dehydratase: gmd (DSCO28_38440), DSCO28_64550.
2. GDP-4-dehydro-6-deoxy-D-mannose <=> GDP-6-deoxy-D-mannose. GDP-6-deoxy-D-mannose + NAD+ <=> GDP-4-dehydro-6-deoxy-D-mannose + NADH + H+ (R03397, EC 1.1.1.281). Catalysed by GDP-4-dehydro-6-deoxy-D-mannose reductase: DSCO28_03330. Alternatively: GDP-6-deoxy-D-mannose + NADP+ <=> GDP-4-dehydro-6-deoxy-D-mannose + NADPH + H+ (R03399, EC 1.1.1.281). Catalysed by GDP-4-dehydro-6-deoxy-D-mannose reductase: DSCO28_03330.

GDP-Man biosynthesis, Fru-6P => GDP-Man (module M01000, partly present):
1. D-Fructose 6-phosphate <=> D-Mannose 6-phosphate. D-Mannose 6-phosphate <=> D-Fructose 6-phosphate (R00772, EC 5.3.1.8). Catalysed by mannose-6-phosphate isomerase: manA (DSCO28_04030); mannose-1-phosphate guanylyltransferase / mannose-6-phosphate isomerase: xanB (DSCO28_23440).
2. D-Mannose 6-phosphate <=> D-Mannose 1-phosphate. Reaction R01818. No gene is listed for this step.
3. D-Mannose 1-phosphate => GDP-mannose. GTP + D-Mannose 1-phosphate <=> Diphosphate + GDP-mannose (R00885, EC 2.7.7.13). Catalysed by mannose-1-phosphate guanylyltransferase / mannose-6-phosphate isomerase: xanB.

Further reactions:
GDP-4-dehydro-6-deoxy-D-mannose => GDP-L-fucose. GDP-L-fucose + NADP+ <=> GDP-4-dehydro-6-deoxy-D-mannose + NADPH + H+ (R05692, EC 1.1.1.271). Catalysed by GDP-L-fucose synthase: fcl_1 (DSCO28_03370), DSCO28_03380, fcl_2 (DSCO28_38450).
D-Fructose => D-Fructose 6-phosphate. ATP + D-Fructose <=> ADP + D-Fructose 6-phosphate (R00760, EC 2.7.1.4). Catalysed by fructokinase: DSCO28_19370, DSCO28_21990.
D-Fructose 6-phosphate => D-Fructose 1,6-bisphosphate. ATP + D-Fructose 6-phosphate <=> ADP + D-Fructose 1,6-bisphosphate (R00756, EC 2.7.1.11). Catalysed by 6-phosphofructokinase 1: pfkA (DSCO28_11780).
D-Fructose 6-phosphate <=> D-Fructose 1,6-bisphosphate. Diphosphate + D-Fructose 6-phosphate <=> Orthophosphate + D-Fructose 1,6-bisphosphate (R00764, EC 2.7.1.90). Catalysed by diphosphate-dependent phosphofructokinase: DSCO28_05040.
D-Fructose 1,6-bisphosphate <=> D-Glyceraldehyde 3-phosphate. D-Fructose 1,6-bisphosphate <=> Glycerone phosphate + D-Glyceraldehyde 3-phosphate (R01068, EC 4.1.2.13). Catalysed by fructose-bisphosphate aldolase, class II: DSCO28_11820, fbaA_2 (DSCO28_45410).
D-Glyceraldehyde 3-phosphate <=> Glycerone phosphate (R01015, EC 5.3.1.1). Catalysed by triosephosphate isomerase (TIM): tpi (DSCO28_00900), DSCO28_73490.
D-Fructose 1-phosphate <=> Glycerone phosphate + D-Glyceraldehyde (R02568, EC 4.1.2.13). Catalysed by fructose-bisphosphate aldolase, class II: DSCO28_11820, fbaA_2.
D-Mannose => D-Mannose 6-phosphate. Protein N(pi)-phospho-L-histidine + D-Mannose <=> Protein histidine + D-Mannose 6-phosphate (R02630, EC 2.7.1.191). Catalysed by mannose PTS system EIIA component: DSCO28_00920, DSCO28_73520.
L-Rhamnose <=> L-Rhamnulose (R02437, EC 5.3.1.14). Catalysed by L-rhamnose isomerase: rhaA (DSCO28_61500).
L-Rhamnulose => L-Rhamnulose 1-phosphate. ATP + L-Rhamnulose <=> ADP + L-Rhamnulose 1-phosphate (R03014, EC 2.7.1.5). Catalysed by rhamnulokinase: rhaB (DSCO28_61490).
L-Rhamnulose 1-phosphate => (S)-Lactaldehyde + Glycerone phosphate. L-Rhamnulose 1-phosphate <=> Glycerone phosphate + (S)-Lactaldehyde (R02263, EC 4.1.2.19). Catalysed by rhamnulose-1-phosphate aldolase: rhaD (DSCO28_61510).
D-Sorbitol <=> D-Fructose. D-Sorbitol + NAD+ <=> D-Fructose + NADH + H+ (R00875, EC 1.1.1.14). Catalysed by L-iditol 2-dehydrogenase: DSCO28_04790.
D-Allose 6-phosphate <=> D-Allulose 6-phosphate (R09030, EC 5.3.1.6). Catalysed by ribose 5-phosphate isomerase B: rpiB (DSCO28_49900).

Modules complete in this genome:
GDP-L-Fuc biosynthesis, GDP-Man => GDP-L-Fuc (M01016)
GDP-D-Rha biosynthesis, GDP-Man => GDP-D-Rha (M01018)
